Heme O biosynthesis in Parafrankia irregularis

Class: Porphyrin-containing compound metabolism. Proteins placed by automatic annotation (unreviewed entries).

Sub-pathway: heme O from protoheme
Step 1 of 1: heme o synthase (EC 2.5.1.141). Genes: ctaB (Ga0074812_10692, A0A0S4QKL6)
  heme b + (2E,6E)-farnesyl diphosphate + H2O = Fe(II)-heme o + diphosphate [RHEA:28070]
